Organism: Natronococcus jeotgali DSM 18795. Proteins placed by automatic annotation (unreviewed entries).

Other members. Genes: C492_13174 (L9X815)

Pathway: protein glycosylation (protein modification) in Natronococcus jeotgali DSM 18795.
